IMP biosynthesis via salvage pathway in Microbotryum silenes-dioicae

Class: Purine metabolism. Proteins placed by automatic annotation (unreviewed entries).

Other members. Genes: BQ5605_C001g00804 (BQ5605_C001G00804, A0A2X0MYV2)
